Organism: Kribbella soli. Proteins placed by automatic annotation (unreviewed entries).

Sub-pathway: IMP from 5-formamido-1-(5-phospho-D-ribosyl)imidazole-4-carboxamide
Step 1 of 1: IMP cyclohydrolase (EC 3.5.4.10); phosphoribosylaminoimidazolecarboxamide formyltransferase (EC 2.1.2.3). Genes: purH (E0H45_32515, A0A4R0H2M3)
  IMP + H2O = 5-formamido-1-(5-phospho-D-ribosyl)imidazole-4-carboxamide [RHEA:18445]
  (6R)-10-formyltetrahydrofolate + 5-amino-1-(5-phospho-beta-D-ribosyl)imidazole-4-carboxamide = 5-formamido-1-(5-phospho-D-ribosyl)imidazole-4-carboxamide + (6S)-5,6,7,8-tetrahydrofolate [RHEA:22192]

Sub-pathway: N(1)-(5-phospho-D-ribosyl)glycinamide from 5-phospho-alpha-D-ribose 1-diphosphate
Step 1 of 2: amidophosphoribosyltransferase (EC 2.4.2.14). Genes: purF (E0H45_35605, A0A4V2LYH7)
  5-phospho-beta-D-ribosylamine + L-glutamate + diphosphate = 5-phospho-alpha-D-ribose 1-diphosphate + L-glutamine + H2O [RHEA:14905]
Step 2 of 2: phosphoribosylamine--glycine ligase (EC 6.3.4.13). Genes: purD (E0H45_08755, A0A4R0HL98)
  5-phospho-beta-D-ribosylamine + glycine + ATP = N(1)-(5-phospho-beta-D-ribosyl)glycinamide + ADP + phosphate + H(+) [RHEA:17453]

Sub-pathway: N(2)-formyl-N(1)-(5-phospho-D-ribosyl)glycinamide from N(1)-(5-phospho-D-ribosyl)glycinamide (10-formyl THF route)
Step 1 of 1: phosphoribosylglycinamide formyltransferase 1 (EC 2.1.2.2). Genes: purN (E0H45_32520, A0A4R0H847)
  N(1)-(5-phospho-beta-D-ribosyl)glycinamide + (6R)-10-formyltetrahydrofolate = N(2)-formyl-N(1)-(5-phospho-beta-D-ribosyl)glycinamide + (6S)-5,6,7,8-tetrahydrofolate + H(+) [RHEA:15053]

Sub-pathway: 5-amino-1-(5-phospho-D-ribosyl)imidazole from N(2)-formyl-N(1)-(5-phospho-D-ribosyl)glycinamide
Step 1 of 2: phosphoribosylformylglycinamidine synthase (EC 6.3.5.3). Genes: purL (E0H45_08645, A0A4R0HKQ5), purS (E0H45_08660, A0A4R0HMY5)
  N(2)-formyl-N(1)-(5-phospho-beta-D-ribosyl)glycinamide + L-glutamine + ATP + H2O = 2-formamido-N(1)-(5-O-phospho-beta-D-ribosyl)acetamidine + L-glutamate + ADP + phosphate + H(+) [RHEA:17129]
Step 1 of 2: phosphoribosylformylglycinamidine synthase (EC 6.3.5.3); glutaminase (EC 3.5.1.2). Genes: purQ (E0H45_08655, A0A4R0HL79)
  N(2)-formyl-N(1)-(5-phospho-beta-D-ribosyl)glycinamide + L-glutamine + ATP + H2O = 2-formamido-N(1)-(5-O-phospho-beta-D-ribosyl)acetamidine + L-glutamate + ADP + phosphate + H(+) [RHEA:17129]
  L-glutamine + H2O = L-glutamate + NH4(+) [RHEA:15889]
Step 2 of 2: phosphoribosylformylglycinamidine cyclo-ligase (EC 6.3.3.1). Genes: purM (E0H45_35600, A0A4R0H1C3)
  2-formamido-N(1)-(5-O-phospho-beta-D-ribosyl)acetamidine + ATP = 5-amino-1-(5-phospho-beta-D-ribosyl)imidazole + ADP + phosphate + H(+) [RHEA:23032]

Sub-pathway: 5-amino-1-(5-phospho-D-ribosyl)imidazole-4-carboxylate from 5-amino-1-(5-phospho-D-ribosyl)imidazole (N5-CAIR route)
Step 1 of 2: 5-(carboxyamino)imidazole ribonucleotide synthase (EC 6.3.4.18). Genes: purK (E0H45_31545, A0A4R0GZK8)
  5-amino-1-(5-phospho-beta-D-ribosyl)imidazole + hydrogencarbonate + ATP = 5-carboxyamino-1-(5-phospho-D-ribosyl)imidazole + ADP + phosphate + 2 H(+) [RHEA:19317]
Step 2 of 2: 5-(carboxyamino)imidazole ribonucleotide mutase (EC 5.4.99.18). Genes: purE (E0H45_31540, A0A4R0H1Q7)
  5-carboxyamino-1-(5-phospho-D-ribosyl)imidazole + H(+) = 5-amino-1-(5-phospho-D-ribosyl)imidazole-4-carboxylate [RHEA:13193]

Sub-pathway: 5-amino-1-(5-phospho-D-ribosyl)imidazole-4-carboxamide from 5-amino-1-(5-phospho-D-ribosyl)imidazole-4-carboxylate
Step 1 of 2: phosphoribosylaminoimidazolesuccinocarboxamide synthase (EC 6.3.2.6). Genes: purC (E0H45_08690, A0A4R0HN11)
  5-amino-1-(5-phospho-D-ribosyl)imidazole-4-carboxylate + L-aspartate + ATP = (2S)-2-[5-amino-1-(5-phospho-beta-D-ribosyl)imidazole-4-carboxamido]succinate + ADP + phosphate + 2 H(+) [RHEA:22628]
Step 2 of 2: adenylosuccinate lyase (EC 4.3.2.2). Genes: E0H45_08735 (A0A4R0HTX4)
  N(6)-(1,2-dicarboxyethyl)-AMP = fumarate + AMP [RHEA:16853]
  (2S)-2-[5-amino-1-(5-phospho-beta-D-ribosyl)imidazole-4-carboxamido]succinate = 5-amino-1-(5-phospho-beta-D-ribosyl)imidazole-4-carboxamide + fumarate [RHEA:23920]

Pathway: IMP biosynthesis via de novo pathway (purine metabolism) in Kribbella soli.
